NAD(+) biosynthesis in Steinernema glaseri

Class: Cofactor biosynthesis. Proteins placed by automatic annotation (unreviewed entries).

Sub-pathway: nicotinamide D-ribonucleotide from 5-phospho-alpha-D-ribose 1-diphosphate and nicotinamide
Step 1 of 1: nicotinamide phosphoribosyltransferase (EC 2.4.2.12). Genes: A0A1I7ZIS1, A0A1I7ZJF6, A0A1I8AJK9
  beta-nicotinamide D-ribonucleotide + diphosphate = 5-phospho-alpha-D-ribose 1-diphosphate + nicotinamide + H(+) [RHEA:16149]

Sub-pathway: nicotinate D-ribonucleotide from nicotinate
Step 1 of 1: nicotinate phosphoribosyltransferase (EC 6.3.4.21). Genes: A0A1I7XXZ2, A0A1I8ACS9, A0A1I8AI86
  5-phospho-alpha-D-ribose 1-diphosphate + nicotinate + ATP + H2O = nicotinate beta-D-ribonucleotide + ADP + phosphate + diphosphate [RHEA:36163]

Sub-pathway: deamido-NAD(+) from nicotinate D-ribonucleotide
Step 1 of 1: nicotinate-nucleotide adenylyltransferase (EC 2.7.7.18); nicotinamide-nucleotide adenylyltransferase (EC 2.7.7.1). Genes: A0A1I7ZA27
  nicotinate beta-D-ribonucleotide + ATP + H(+) = deamido-NAD(+) + diphosphate [RHEA:22860]
  beta-nicotinamide D-ribonucleotide + ATP + H(+) = diphosphate + NAD(+) [RHEA:21360]

Sub-pathway: NAD(+) from deamido-NAD(+) (L-Gln route)
Step 1 of 1: NAD(+) synthase (glutamine-hydrolyzing) (EC 6.3.5.1). Genes: A0A1I7YUW2
  deamido-NAD(+) + L-glutamine + ATP + H2O = L-glutamate + AMP + diphosphate + NAD(+) + H(+) [RHEA:24384]

Sub-pathway: quinolinate from L-kynurenine
Step 1 of 3: kynurenine 3-monooxygenase (EC 1.14.13.9). Genes: A0A1I7YWE0
  L-kynurenine + NADPH + O2 + H(+) = 3-hydroxy-L-kynurenine + NADP(+) + H2O [RHEA:20545]
Step 2 of 3: kynureninase (EC 3.7.1.3). Genes: A0A1I8ATU5
  3-hydroxy-L-kynurenine + H2O = 3-hydroxyanthranilate + L-alanine + H(+) [RHEA:25143]
  L-kynurenine + H2O = anthranilate + L-alanine + H(+) [RHEA:16813]

Not placed at a step:
Other members. Genes: A0A1I7YFF6, A0A1I7YXC1, A0A1I8ACC7, A0A1I8AGR2, A0A1I8ALA2, A0A1I8AM38
